KDO(2)-lipid A biosynthesis in Enterovibrio norvegicus FF-454

Class: Glycolipid biosynthesis. Proteins placed by automatic annotation (unreviewed entries).

Sub-pathway: KDO(2)-lipid A from CMP-3-deoxy-D-manno-octulosonate and lipid IV(A)
Step 3 of 4: Kdo2-lipid IVA acyltransferase (EC 2.3.1.241). Genes: lpxL (A1OK_10710, A0A1E5C4G9)
  an alpha-Kdo-(2->4)-alpha-Kdo-(2->6)-lipid IVA + a fatty acyl-[ACP] = an alpha-Kdo-(2->4)-alpha-Kdo-(2->6)-(acyl)-lipid IVA + holo-[ACP] [RHEA:69396]
Step 4 of 4: acyl-Kdo2-lipid IVA acyltransferase (EC 2.3.1.243). Genes: lpxM (A1OK_00325, A0A1E5CFV4)
  an alpha-Kdo-(2->4)-alpha-Kdo-(2->6)-(acyl)-lipid IVA + a fatty acyl-[ACP] = an alpha-Kdo-(2->4)-alpha-Kdo-(2->6)-lipid A + holo-[ACP] [RHEA:69400]

Not placed at a step:
Other members. Genes: acpP (A1OK_03805, A0A1E5C0V7)
